Organism: Ferribacterium limneticum 77, genome GCF_020510565.1 (Betaproteobacteria); 6 of 7 orthologous groups of one pathway present.

- SsuD, Pyrimidine monooxygenase RutA (COG2141; EC 1.14.99.46): KI610_RS15055 (WP_226495778.1, 333 aa)
  (1) uracil + FMNH2 + NADH + O2 = (Z)-3-ureidoacrylate + FMN + NAD(+) + H2O + H(+). (2) thymine + FMNH2 + NADH + O2 = (Z)-2-methylureidoacrylate + FMN + NAD(+) + H2O + H(+)
- PncA, Ureidoacrylate amidohydrolase (COG1335; EC 3.5.1.110): KI610_RS00365 (WP_226496754.1, 180 aa), KI610_RS12355 (WP_226495268.1, 207 aa), KI610_RS13690 (WP_226495517.1, 198 aa)
  (1) (Z)-3-ureidoacrylate + H2O + H(+) = (Z)-3-aminoacrylate + NH4(+) + CO2. (2) (Z)-2-methylureidoacrylate + H2O + H(+) = (Z)-2-methylaminoacrylate + NH4(+) + CO2
- RidA, Enamine deaminase RidA (COG0251; EC 3.5.99.10): KI610_RS01940 (WP_226450109.1, 127 aa), KI610_RS03275 (WP_226497263.1, 117 aa)
  (1) 2-iminobutanoate + H2O = 2-oxobutanoate + NH4(+). (2) 2-iminopropanoate + H2O = pyruvate + NH4(+)
- NfnB, Malonic semialdehyde reductase (COG0778; EC 1.1.1.298): KI610_RS00765 (WP_226496830.1, 251 aa), KI610_RS10395 (WP_226494907.1, 321 aa), KI610_RS13835 (WP_226495546.1, 247 aa)
  3-hydroxypropanoate + NADP(+) = 3-oxopropanoate + NADPH + H(+)
- YdfG, 3-hydroxy acid dehydrogenase (COG4221; 1.1.1.298;EC 1.1.1.381): KI610_RS09390 (WP_226498381.1, 2512 aa)
  3-hydroxypropanoate + NADP(+) = 3-oxopropanoate + NADPH + H(+); L-allo-threonine + NADP(+) = aminoacetone + CO2 + NADPH
- RutF, NADH-flavin reductase (COG1853; EC 1.5.1.42): KI610_RS00420 (WP_226496765.1, 164 aa)
  FMNH2 + NAD(+) = FMN + NADH + 2 H(+)
Not found in this genome: UraA (COG2233)

Pathway or system: Pyrimidine degradation.
